Mureine biosynthesis in Roseateles depolymerans KCTC 42856

Genome GCF_001483865.1 (Betaproteobacteria); 11 of 11 orthologous groups present.

- MurA, UDP-N-acetylglucosamine enolpyruvyl transferase (COG0766; EC 2.5.1.7): RD2015_RS24015 (WP_058937053.1, 433 aa)
- MurB, UDP-N-acetylmuramate dehydrogenase (COG0812; 1.3.1.98): RD2015_RS17820 (WP_058937526.1, 341 aa)
- MurC, UDP-N-acetylmuramate-alanine ligase (COG0773; EC 6.3.2.8): RD2015_RS06060 (WP_058934124.1, 478 aa), RD2015_RS20640 (WP_058936521.1, 454 aa)
- MurD, UDP-N-acetylmuramoylalanine-D-glutamate ligase (COG0771; EC 6.3.2.9): RD2015_RS24275 (WP_232309945.1, 721 aa)
- MurE, UDP-N-acetylmuramyl tripeptide synthase (COG0769; EC 6.3.2.13): RD2015_RS04055 (WP_058933804.1, 862 aa), RD2015_RS04060 (WP_058933805.1, 725 aa), RD2015_RS06030 (WP_058934119.1, 505 aa)
- MurF, UDP-N-acetylmuramyl pentapeptide synthase (COG0770; EC 6.3.2.10): RD2015_RS06035 (WP_058934120.1, 494 aa)
- Rfe, UDP-N-acetylmuramyl pentapeptide phosphotransferase/UDP-N-acetylglucosamine-1-phosphate transferase (COG0472; EC 2.7.8.13): RD2015_RS06040 (WP_058934121.1, 392 aa), RD2015_RS20120 (WP_058936438.1, 376 aa)
- MurG, UDP-N-acetylglucosamine:LPS N-acetylglucosamine transferase (COG0707; EC 2.4.1.227): RD2015_RS06055 (WP_058934123.1, 362 aa)
- MurI, Glutamate racemase (COG0796; EC 5.1.1.3): RD2015_RS07265 (WP_083525418.1, 297 aa)
- DdlA, D-alanine-D-alanine ligase (COG1181; EC 6.3.2.4): RD2015_RS04055 (WP_058933804.1, 862 aa), RD2015_RS04060 (WP_058933805.1, 725 aa), RD2015_RS06065 (WP_058934125.1, 334 aa)
- Alr, Alanine racemase (COG0787; EC 5.1.1.1): RD2015_RS01245 (WP_058933342.1, 367 aa)
